Amino sugar and nucleotide sugar metabolism - Pseudomonas oryziphila
KEGG pathway pory00520
Organism: Pseudomonas oryziphila (Prokaryotes > Bacteria > other Gammaproteobacteria > Pseudomonas)
Derived from the reference map by orthology, which does not show that the pathway is active here.
Class: Metabolism > Carbohydrate metabolism

[UDP-MurNAc biosynthesis, Fru-6P => UDP-MurNAc (module M00995, complete in this genome)]
1) D-Fructose 6-phosphate => D-Glucosamine 6-phosphate. L-Glutamine + D-Fructose 6-phosphate <=> L-Glutamate + D-Glucosamine 6-phosphate (R00768, EC 2.6.1.16). Catalysed by glutamine---fructose-6-phosphate transaminase (isomerizing): glmS (EJA05_28010).
2) D-Glucosamine 6-phosphate <=> alpha-D-Glucosamine 1-phosphate. alpha-D-Glucosamine 1-phosphate <=> D-Glucosamine 6-phosphate (R02060, EC 5.4.2.10). Catalysed by phosphoglucosamine mutase: EJA05_03875.
3) alpha-D-Glucosamine 1-phosphate => N-Acetyl-alpha-D-glucosamine 1-phosphate. Acetyl-CoA + alpha-D-Glucosamine 1-phosphate <=> CoA + N-Acetyl-alpha-D-glucosamine 1-phosphate (R05332, EC 2.3.1.157). Catalysed by bifunctional UDP-N-acetylglucosamine pyrophosphorylase / glucosamine-1-phosphate N-acetyltransferase: glmU (EJA05_28020).
4) N-Acetyl-alpha-D-glucosamine 1-phosphate => UDP-N-acetyl-alpha-D-glucosamine. UTP + N-Acetyl-alpha-D-glucosamine 1-phosphate <=> Diphosphate + UDP-N-acetyl-alpha-D-glucosamine (R00416, EC 2.7.7.23). Catalysed by bifunctional UDP-N-acetylglucosamine pyrophosphorylase / glucosamine-1-phosphate N-acetyltransferase: glmU.
5) UDP-N-acetyl-alpha-D-glucosamine => UDP-N-acetyl-3-(1-carboxyvinyl)-D-glucosamine. Phosphoenolpyruvate + UDP-N-acetyl-alpha-D-glucosamine <=> UDP-N-acetyl-3-(1-carboxyvinyl)-D-glucosamine + Orthophosphate (R00660, EC 2.5.1.7). Catalysed by UDP-N-acetylglucosamine 1-carboxyvinyltransferase: murA (EJA05_22725).
6) UDP-N-acetyl-3-(1-carboxyvinyl)-D-glucosamine => UDP-N-acetylmuramate. UDP-N-acetylmuramate + NAD+ <=> UDP-N-acetyl-3-(1-carboxyvinyl)-D-glucosamine + NADH + H+ (R03191, EC 1.3.1.98). Catalysed by UDP-N-acetylmuramate dehydrogenase: EJA05_08080. Alternatively: UDP-N-acetylmuramate + NADP+ <=> UDP-N-acetyl-3-(1-carboxyvinyl)-D-glucosamine + NADPH + H+ (R03192, EC 1.3.1.98). Catalysed by UDP-N-acetylmuramate dehydrogenase: EJA05_08080.

[UDP-MurNAc biosynthesis, anhMurNAc => UDP-MurNAc (module M00996, complete in this genome)]
1) 1,6-Anhydro-N-acetyl-beta-muramate => N-Acetylmuramic acid 6-phosphate. ATP + 1,6-Anhydro-N-acetyl-beta-muramate + H2O <=> ADP + N-Acetylmuramic acid 6-phosphate (R12755, EC 2.7.1.170). Catalysed by anhydro-N-acetylmuramic acid kinase: EJA05_02390.
2) N-Acetylmuramic acid 6-phosphate => N-Acetylmuramate. N-Acetylmuramic acid 6-phosphate + H2O <=> N-Acetylmuramate + Orthophosphate (R11785, EC 3.1.3.105). Catalysed by N-acetyl-D-muramate 6-phosphate phosphatase: mupP (EJA05_07425).
3) N-Acetylmuramate => N-Acetylmuramic acid alpha-1-phosphate. N-Acetylmuramate + ATP <=> N-Acetylmuramic acid alpha-1-phosphate + ADP (R11024, EC 2.7.1.221). Catalysed by N-acetylmuramate 1-kinase: EJA05_02250.
4) N-Acetylmuramic acid alpha-1-phosphate => UDP-N-acetylmuramate. N-Acetylmuramic acid alpha-1-phosphate + UTP <=> UDP-N-acetylmuramate + Diphosphate (R11025, EC 2.7.7.99). Catalysed by N-acetyl-alpha-D-muramate 1-phosphate uridylyltransferase: EJA05_02255.

[UDP-Glc biosynthesis, Glc => UDP-Glc (module M00549, complete in this genome)]
1) alpha-D-Glucose => alpha-D-Glucose 6-phosphate. ATP + alpha-D-Glucose <=> ADP + alpha-D-Glucose 6-phosphate (R01786, EC 2.7.1.2). Catalysed by glucokinase: EJA05_22510.
2) alpha-D-Glucose 6-phosphate <=> D-Glucose 1-phosphate. D-Glucose 1-phosphate <=> alpha-D-Glucose 6-phosphate (R00959, EC 5.4.2.2). Catalysed by phosphoglucomutase: EJA05_15020; phosphomannomutase / phosphoglucomutase: EJA05_27510.
3) D-Glucose 1-phosphate <=> UDP-glucose. UTP + D-Glucose 1-phosphate <=> Diphosphate + UDP-glucose (R00289, EC 2.7.7.9). Catalysed by UTP--glucose-1-phosphate uridylyltransferase: galU (EJA05_18575).

[GDP-Man biosynthesis, Fru-6P => GDP-Man (module M01000, complete in this genome)]
1) D-Fructose 6-phosphate <=> D-Mannose 6-phosphate. D-Mannose 6-phosphate <=> D-Fructose 6-phosphate (R00772, EC 5.3.1.8). Catalysed by mannose-1-phosphate guanylyltransferase / mannose-6-phosphate isomerase: EJA05_04745.
2) D-Mannose 6-phosphate <=> D-Mannose 1-phosphate (R01818, EC 5.4.2.8). Catalysed by phosphomannomutase / phosphoglucomutase: EJA05_27510.
3) D-Mannose 1-phosphate <=> GDP-mannose. GTP + D-Mannose 1-phosphate <=> Diphosphate + GDP-mannose (R00885, EC 2.7.7.13). Catalysed by mannose-1-phosphate guanylyltransferase / mannose-6-phosphate isomerase: EJA05_04745.

[UDP-GlcA/GalA biosynthesis, UDP-Glc => UDP-GlcA => UDP-GalA (module M00999, complete in this genome)]
1) UDP-glucose => UDP-glucuronate. UDP-glucose + H2O + 2 NAD+ <=> UDP-glucuronate + 2 NADH + 2 H+ (R00286, EC 1.1.1.22). Catalysed by UDPglucose 6-dehydrogenase: EJA05_15035.
2) UDP-glucuronate <=> UDP-D-galacturonate (R01385, EC 5.1.3.6). Catalysed by UDP-glucuronate 4-epimerase: EJA05_15040.

[Further reactions]
  UDP-glucose <=> UDP-alpha-D-galactose (R00291, EC 5.1.3.2). Catalysed by UDP-glucose 4-epimerase: EJA05_02995, galE (EJA05_12720).
  UDP-N-acetyl-alpha-D-glucosamine <=> UDP-N-acetyl-D-mannosamine (R00420, EC 5.1.3.14). Catalysed by UDP-N-acetylglucosamine 2-epimerase (non-hydrolysing): EJA05_13545, EJA05_14405.
  N-Acetyl-D-glucosamine => N-Acetyl-alpha-D-glucosamine 1-phosphate. N-Acetyl-D-glucosamine + ATP <=> N-Acetyl-alpha-D-glucosamine 1-phosphate + ADP (R08968, EC 2.7.1.162, 2.7.1.-). Catalysed by N-acetylmuramate 1-kinase: EJA05_02250.
  Chitobiose => N-Acetyl-D-glucosamine. Chitobiose + H2O <=> 2 N-Acetyl-D-glucosamine (R00022, EC 3.2.1.52). Catalysed by beta-N-acetylhexosaminidase: EJA05_09130.
  alpha-D-Glucose 6-phosphate <=> beta-D-Fructose 6-phosphate (R02740, EC 5.3.1.9). Catalysed by glucose-6-phosphate isomerase: EJA05_03970.
  alpha-D-Glucose 6-phosphate <=> D-Fructose 6-phosphate (R13199, EC 5.3.1.9). Catalysed by glucose-6-phosphate isomerase: EJA05_03970.
  D-Glucose 1-phosphate <=> CDP-glucose. CTP + D-Glucose 1-phosphate <=> Diphosphate + CDP-glucose (R00956, EC 2.7.7.33). Catalysed by glucose-1-phosphate cytidylyltransferase: rfbF (EJA05_20085).
  GDP-mannose => GDP-D-mannuronate. GDP-mannose + H2O + 2 NAD+ <=> GDP-D-mannuronate + 2 NADH + 2 H+ (R00880, EC 1.1.1.132). Catalysed by GDP-mannose 6-dehydrogenase: EJA05_04800.

[Other genes on the map]
  EJA05_07535: NAD-dependent epimerase/dehydratase family protein [K15894; EC 4.2.1.115]
  rfbG (EJA05_20080): CDP-glucose 4,6-dehydratase [K01709; EC 4.2.1.45]
  rfbH (EJA05_20075): lipopolysaccharide biosynthesis protein RfbH [K12452; EC 1.17.1.1]
  EJA05_00995: CDP-6-deoxy-delta-3,4-glucoseen reductase [K00523; EC 1.17.1.1]

[Compounds on the reference map, across all species]
UDP-glucose; D-Glucose; UDP-N-acetyl-alpha-D-glucosamine; UDP-alpha-D-galactose; D-Fructose 6-phosphate; D-Fructose; GDP-mannose; D-Glucose 1-phosphate; CMP-N-acetylneuraminate; N-Acetyl-D-glucosamine; D-Mannose; UDP-glucuronate; D-Xylose; UDP-D-xylose; D-Glucuronate; UDP-N-acetyl-D-galactosamine; D-Arabinose; L-Arabinose; alpha-D-Glucose; N-Acetylneuraminate; D-Mannose 6-phosphate; GDP-L-fucose; D-Glucosamine; D-Galacturonate; D-Glucosamine 6-phosphate; N-Acetyl-D-glucosamine 6-phosphate; GDP-glucose; alpha-D-Galactose 1-phosphate; Chitin; ADP-glucose; CDP-glucose; UDP-D-galacturonate; D-Mannose 1-phosphate; N-Acetyl-D-mannosamine; alpha-D-Glucose 6-phosphate; Pectin; Chitosan; UDP-L-arabinose; GDP-D-mannuronate; alpha-D-Galactose; Ferricytochrome b5; Ferrocytochrome b5; L-Fucose; UDP-N-acetylmuramate; N-Acetyl-D-galactosamine; UDP-N-acetyl-D-mannosamine; CDP-4-dehydro-6-deoxy-D-glucose; GDP-4-dehydro-6-deoxy-D-mannose; UDP-apiose; Chitobiose; CDP-abequose; UDP-L-rhamnose; GDP-L-galactose; 1,4-beta-D-Xylan; Arabinan; N-Acetylmuramate; GDP-6-deoxy-D-talose; L-Fucose 1-phosphate; GDP-6-deoxy-D-mannose; N-Glycoloyl-neuraminate; CDP-3,6-dideoxy-D-glucose; CDP-3,6-dideoxy-D-mannose; CMP-N-glycoloylneuraminate; UDP-alpha-D-galactofuranose; beta-L-Arabinose 1-phosphate; 1-Phospho-alpha-D-galacturonate; UDP-4-dehydro-6-deoxy-D-glucose; N-Acetyl-D-mannosamine 6-phosphate; CDP-4-dehydro-3,6-dideoxy-D-glucose; N-Acetyl-alpha-D-glucosamine 1-phosphate; UDP-N-acetyl-2-amino-2-deoxy-D-glucuronate; UDP-2-acetamido-4-dehydro-2,6-dideoxyglucose; UDP-2-acetamido-4-amino-2,4,6-trideoxy-alpha-D-glucose; UDP-N-acetyl-3-(1-carboxyvinyl)-D-glucosamine; D-Glucuronate 1-phosphate; D-Glucosaminide; alpha-D-Glucosamine 1-phosphate; UDP-N-acetyl-D-mannosaminouronate; N-Acetylneuraminate 9-phosphate; D-Galactosamine 6-phosphate; UDP-6-sulfoquinovose; UDP-N-acetyl-D-galactosaminuronic acid; GDP-L-gulose; UDP-L-Ara4N; UDP-L-Ara4FN; UDP-L-Ara4O; Undecaprenyl phosphate alpha-L-Ara4FN; Undecaprenyl phosphate alpha-L-Ara4N; alpha-D-Arabinopyranose 1-phosphate; N-Acetylmuramic acid 6-phosphate; GDP-D-arabinopyranose; CDP-4-dehydro-3,6-dideoxy-D-glucose epimer; CDP-ascarylose; UDP-4-keto-rhamnose; N-Acetyl-alpha-D-galactosamine 1-phosphate; UDP-L-arabinofuranose; UDP-2,3-diacetamido-2,3-dideoxy-alpha-D-glucuronate; UDP-2,3-diacetamido-2,3-dideoxy-alpha-D-mannuronate; 1,6-Anhydro-N-acetyl-beta-muramate; UDP-2-acetamido-2,6-dideoxy-beta-L-arabino-hexos-4-ulose; UDP-4-amino-4,6-dideoxy-N-acetyl-beta-L-altrosamine; UDP-2,4-bis(acetamido)-2,4,6-trideoxy-beta-L-altropyranose; 2,4-Bis(acetamido)-2,4,6-trideoxy-beta-L-altropyranose; Pseudaminic acid; CMP-pseudaminic acid; UDP-N,N'-diacetylbacillosamine; UDP-2-acetamido-3-amino-2,3-dideoxy-alpha-D-glucuronate; UDP-2-acetamido-2-deoxy-alpha-D-ribo-hex-3-uluronate; N,N'-Diacetyllegionaminate; CMP-N,N'-diacetyllegionaminate; 2,4-Diacetamido-2,4,6-trideoxy-D-mannopyranose; GDP-4-amino-4,6-dideoxy-alpha-D-mannose; GDP-4-acetamido-4,6-dideoxy-alpha-D-mannose; 3-Deoxy-D-glycero-D-galacto-non-2-ulopyranosonate; N-Acetylmuramic acid alpha-1-phosphate; 3-Deoxy-D-glycero-D-galacto-non-2-ulopyranosonate 9-phosphate; CMP-3-deoxy-D-glycero-D-galacto-non-2-ulopyranosonate; alpha-D-Galactosamine 1-phosphate

[Modules complete in this genome]
  UDP-Glc biosynthesis, Glc => UDP-Glc (M00549)
  UDP-GlcNAc biosynthesis, prokaryotes, Fru-6P => UDP-GlcNAc (M00909)
  UDP-MurNAc biosynthesis, Fru-6P => UDP-MurNAc (M00995)
  UDP-GlcA/GalA biosynthesis, UDP-Glc => UDP-GlcA => UDP-GalA (M00999)
  UDP-MurNAc biosynthesis, anhMurNAc => UDP-MurNAc (M00996)
  GDP-Man biosynthesis, Fru-6P => GDP-Man (M01000)

[Related pathways]
  Glycolysis / Gluconeogenesis; Pentose and glucuronate interconversions; Fructose and mannose metabolism; Galactose metabolism; Ascorbate and aldarate metabolism; Starch and sucrose metabolism; Polyketide sugar unit biosynthesis; Acarbose and validamycin biosynthesis; Lipopolysaccharide biosynthesis; Peptidoglycan biosynthesis
